Chorismate biosynthesis in Nocardioides cavernaquae

Class: Metabolic intermediate biosynthesis. Proteins placed by automatic annotation (unreviewed entries).

Sub-pathway: chorismate from D-erythrose 4-phosphate and phosphoenolpyruvate
Step 1 of 7: 3-deoxy-7-phosphoheptulonate synthase (EC 2.5.1.54). Genes: D4739_00175 (A0A3A5H1W3)
  D-erythrose 4-phosphate + phosphoenolpyruvate + H2O = 7-phospho-2-dehydro-3-deoxy-D-arabino-heptonate + phosphate [RHEA:14717]
Step 2 of 7: 3-dehydroquinate synthase (EC 4.2.3.4). Genes: aroB (D4739_14840, A0A3A5H9R7)
  7-phospho-2-dehydro-3-deoxy-D-arabino-heptonate = 3-dehydroquinate + phosphate [RHEA:21968]
Step 3 of 7: 3-dehydroquinate dehydratase (EC 4.2.1.10). Genes: aroQ (D4739_14835, A0A3A5HD00)
  3-dehydroquinate = 3-dehydroshikimate + H2O [RHEA:21096]
Step 5 of 7: shikimate kinase (EC 2.7.1.71). Genes: aroK (D4739_14845, A0A3A5HI43)
  shikimate + ATP = 3-phosphoshikimate + ADP + H(+) [RHEA:13121]
Step 6 of 7: 3-phosphoshikimate 1-carboxyvinyltransferase (EC 2.5.1.19). Genes: aroA (D4739_11940, A0A3A5HFP0)
  3-phosphoshikimate + phosphoenolpyruvate = 5-O-(1-carboxyvinyl)-3-phosphoshikimate + phosphate [RHEA:21256]
Step 7 of 7: chorismate synthase (EC 4.2.3.5). Genes: aroC (D4739_14850, A0A3A5HBU1)
  5-O-(1-carboxyvinyl)-3-phosphoshikimate = chorismate + phosphate [RHEA:21020]
